Teichoic acid biosynthesis - Pseudomonas veronii
KEGG pathway pvr00552
Organism: Pseudomonas veronii (Prokaryotes > Bacteria > other Gammaproteobacteria > Pseudomonas)
The steps and any description are KEGG's general ones. This genome's genes are matched to them by orthology.
Class: Metabolism > Glycan biosynthesis and metabolism

Teichoic acids (TAs) are a class of cell surface glycopolymers found in the cell wall of Gram-positive bacteria. They are anionic polymers consisting of glycerol phosphate (GroP) or ribitol phosphate (RboP) repeat units linked by phosphodiester bonds. There are two types of teichoic acids: wall teichoic acid (WTA), which is attached to peptidoglycan by a disaccharide linkage unit, and lipoteichoic acid (LTA), which is attached to the plasma membrane by the Glc-DAG anchor. The repat units of both WTA and LTA may further be modified by glycosyl residues and/or D-alanine esters, generating structural variations.

Reactions
  di-trans,poly-cis-Undecaprenyl diphosphate => di-trans,poly-cis-Undecaprenyl phosphate. di-trans,poly-cis-Undecaprenyl diphosphate + H2O <=> di-trans,poly-cis-Undecaprenyl phosphate + Orthophosphate (R05627, EC 3.6.1.27). Catalysed by undecaprenyl-diphosphatase: PverR02_18960, PverR02_14060.
  UDP-N-acetyl-alpha-D-glucosamine => UDP-2-acetamido-4-dehydro-2,6-dideoxyglucose. UDP-N-acetyl-alpha-D-glucosamine <=> UDP-2-acetamido-4-dehydro-2,6-dideoxyglucose + H2O (R10266, EC 4.2.1.135). Catalysed by UDP-N-acetylglucosamine 4,6-dehydratase: PverR02_08640.

Compounds on the reference map, across all species
UDP-N-acetyl-alpha-D-glucosamine; Choline; D-Alanine; CDP-choline; Phosphatidylglycerol; CDP-glycerol; Choline phosphate; 1,2-Diacyl-sn-glycerol; CDP-ribitol; di-trans,poly-cis-Undecaprenyl diphosphate; UDP-2-acetamido-4-dehydro-2,6-dideoxyglucose; di-trans,poly-cis-Undecaprenyl phosphate; N-Acetyl-beta-D-mannosaminyl-(1->4)-N-acetyl-alpha-D-glucosaminyl-diphospho-ditrans,octacis-undecaprenol; UDP-D-glucose; UDP-D-galactose; UDP-N-acetyl-D-glucosamine; UDP-N-acetyl-D-galactosamine; UDP-N-acetyl-D-mannosamine; beta-GlcNAc-P-undecaprenol; N-Acetyl-alpha-D-glucosaminyl-diphospho-ditrans,octacis-undecaprenol; 4-O-[(2R)-1-Glycerophospho]-N-acetyl-beta-D-mannosaminyl-(1->4)-N-acetyl-alpha-D-glucosaminyl-diphospho-ditrans,octacis-undecaprenol; PolyGroP-WTA; alpha-Glycosylated WTA; Und-PP-GlcNAc-ManNAc-GroP-RboP; PolyRboP-WTA; beta-Glycosylated WTA; (Ala)1 (Glc)1 (GlcNAc)1 (Gro)1 (ManNAc)1 (Rib-ol)2 (*)1 (P)3 (PP-Und)1; (GlcNAc)1 (Gro)2 (ManNAc)1 (P)2 (PP-Und)1; (GlcNAc)1 (Gro)2 (ManNAc)1 (Rib-ol)1 (*)1 (P)3 (PP-Und)1; alpha-O-GlcNAcylated WTA; (Ala)1 (GlcNAc)2 (Gro)2 (ManNAc)1 (Rib-ol)1 (*)1 (P)3 (PP-Und)1; beta-O-GlcNAcylated WTA; (Ala)1 (GlcNAc)2 (Gro)2 (ManNAc)1 (Rib-ol)1 (*)1 (P)3 (PP-Und)1; (GlcNAc)2 (Gro)2 (ManNAc)1 (Rib-ol)1 (*)1 (P)3 (PP-Und)1; (Ala)1 (GlcNAc)2 (Gro)2 (ManNAc)1 (Rib-ol)1 (*)1 (P)3 (PP-Und)1; (Ala)1 (Glc)1 (GlcNAc)1 (Gro)2 (ManNAc)1 (*)1 (P)2 (PP-Und)1; beta-Glc-DAG; Glc2-DAG; GroP-Glc2DAG; Polyglycerolphosphate lipoteichoic acid; (DAG)1 (Glc)2 (GlcNAc)1 (Gro)2 (*)1 (P)2; (Ala)1 (DAG)1 (Glc)2 (GlcNAc)1 (Gro)2 (*)1 (P)2; alpha-Glc-DAG; GalGlc-DAG; GroP-Gal-Glc-DAG; Polyglycerolphosphate lipoteichoic acid; Und-P-Gal; (DAG)1 (Gal)2 (Glc)1 (Gro)2 (*)1 (P)2; (Ala)1 (DAG)1 (Gal)2 (Glc)1 (Gro)2 (*)1 (P)2; UDP-AATGal; (FucNAc4N)1 (PP-Und)1; (FucNAc4N)1 (Glc)1 (PP-Und)1; (FucNAc4N)1 (Glc)1 (Rib-ol)1 (P)1 (PP-Und)1; (FucNAc4N)1 (GalNAc)1 (Glc)1 (Rib-ol)1 (P)1 (PP-Und)1; (FucNAc4N)1 (GalNAc)2 (Glc)1 (Rib-ol)1 (P)1 (PP-Und)1; (Cho)1 (FucNAc4N)1 (GalNAc)2 (Glc)1 (Rib-ol)1 (P)2 (PP-Und)1; (Cho)2 (FucNAc4N)1 (GalNAc)2 (Glc)1 (Rib-ol)1 (P)3 (PP-Und)1; (Cho)4 (FucNAc4N)2 (GalNAc)4 (Glc)2 (Rib-ol)2 (*)1 (P)6 (PP-Und)1; (Cho)4 (DAG)1 (FucNAc4N)2 (GalNAc)4 (Glc)3 (Rib-ol)2 (*)1 (P)6

Related pathways
  Glycerolipid metabolism; Terpenoid backbone biosynthesis
